PpGpp biosynthesis in Oceanospirillum sediminis

Class: Purine metabolism. Proteins placed by automatic annotation (unreviewed entries).

Sub-pathway: ppGpp from GDP
Step 1 of 1: guanosine-3',5'-bis(diphosphate) 3'-diphosphatase (EC 3.1.7.2). Genes: spoT (H4O21_17365, A0A839IVD7)
  guanosine 3',5'-bis(diphosphate) + H2O = GDP + diphosphate + H(+) [RHEA:14253]
